APOC3
Organism: Ovis aries

Receptors in cell-cell communication lists:
1. LDLR: listed by ConnectomeDB2025; inferred from the human pair; PMID 27400128
2. LRP1: listed by ConnectomeDB2025; inferred from the human pair; PMID 27400128